One subsystem of AGORA2 Pantoea sp YR343, a genome-scale metabolic model of Pantoea sp YR343, version 2.01: 189 reactions and 104 genes.
Reactions are grouped by the subsystem they have in other AGORA2 strains.

- ATP + H2O => ADP + H+ + phosphate in the cytoplasm. Demand for ATP, Cytosolic, no gene assigned.
- => DNA replication in the cytoplasm. DNA replication, encoded by PMI39_RS15820 and PMI39_RS05725 and PMI39_RS04160 and PMI39_RS21150 and unknown genes and PMI39_RS04930 and PMI39_RS13055 and unknown genes and PMI39_RS10185 and PMI39_RS06235 and PMI39_RS10195 and unknown genes and PMI39_RS11425 and PMI39_RS09445 and PMI39_RS22010 and PMI39_RS05005 and PMI39_RS05120 and (PMI39_RS17420 or PMI39_RS10200) and PMI39_RS17735 and unknown gene.
- => Protein biosynthesis in the cytoplasm. Protein biosynthesis, encoded by PMI39_RS08450 and PMI39_RS08505 and unknown gene and PMI39_RS17715 and PMI39_RS23510 and PMI39_RS02110 and PMI39_RS21385 and PMI39_RS03880 and PMI39_RS03870 and PMI39_RS22880 and PMI39_RS07850 and PMI39_RS06090 and PMI39_RS03865 and unknown gene and PMI39_RS07240 and PMI39_RS18400 and PMI39_RS07545 and PMI39_RS08430 and PMI39_RS05115 and PMI39_RS08380 and PMI39_RS09890 and PMI39_RS19345 and PMI39_RS07405 and PMI39_RS08515 and PMI39_RS08395 and (PMI39_RS24370 or PMI39_RS08405) and PMI39_RS08480 and (PMI39_RS20440 or PMI39_RS19620) and PMI39_RS08490 and PMI39_RS17810 and PMI39_RS09885 and PMI39_RS08400 and PMI39_RS08435 and PMI39_RS19360 and PMI39_RS07550 and PMI39_RS07120 and (PMI39_RS06275 or PMI39_RS21145) and PMI39_RS08445 and PMI39_RS08500 and PMI39_RS02105 and PMI39_RS04210 and PMI39_RS05535 and PMI39_RS17050 and PMI39_RS08510 and PMI39_RS02000 and unknown gene and PMI39_RS09070 and PMI39_RS08415 and PMI39_RS21380 and PMI39_RS08420 and PMI39_RS08455 and PMI39_RS08485 and PMI39_RS08425 and PMI39_RS03855 and PMI39_RS17290 and PMI39_RS18390 and PMI39_RS02570 and PMI39_RS08495 and PMI39_RS24405 and PMI39_RS08470 and PMI39_RS07400 and PMI39_RS05530 and PMI39_RS08475 and PMI39_RS23465 and PMI39_RS08345 and PMI39_RS17565 and PMI39_RS08465 and PMI39_RS03875 and PMI39_RS02430 and PMI39_RS08440 and PMI39_RS16030 and PMI39_RS05715 and PMI39_RS17570 and PMI39_RS17575 and PMI39_RS05545 and PMI39_RS08390 and PMI39_RS08460.
- => RNA transcription in the cytoplasm. RNA transcription, encoded by PMI39_RS17585 and PMI39_RS17580 and PMI39_RS05090 and unknown gene and PMI39_RS08385 and PMI39_RS07260 and PMI39_RS00625 and PMI39_RS00050 and unknown gene and PMI39_RS05125 and PMI39_RS10205 and unknown gene and PMI39_RS19355.
Boundary reactions, cytoplasm, leaves the system: 4-Hydroxy-benzyl alcohol; 5-deoxyribose; Hydroquinone.
Boundary reactions, cytoplasm, both ways: 4,5-dihydroxy-2,3-pentanedione; Produced biomass.
Boundary reactions, extracellular, both ways: meso-2,6-Diaminoheptanedioate; 2-Dehydro-3-deoxy-D-gluconate; 2-Hydroxyphenylacetate; 4-Aminobutanoate; 5-Fluorouracil; 7-Aminoclonazepam; L-cysteate(1-); Acetate; Acetaldehyde; N-acetyl-D-glucosamine; (R)-Acetoin; Adenosine; Adenosylcobalamin; 2-Oxoglutarate; D-alanine; L-alanyl-L-aspartate; L-alanyl-L-glutamine; L-alanyl-L-glutamate; L-alanylglycine; L-alanyl-L-histidine; L-alanyl-L-leucine; L-alanyl-L-threonine; Allantoin; 7-Amino Nitrozepam; L-arabinose; Arbutin; L-arginine; arsenite; arsenate; L-aspartate; butanesulfonate; benzoate; Benzamide; calcium(2+); Cob(I)alamin; Cob(II)alamin; Cadmium; cellobiose; L-cysteinylglycine; Chloramphenicol; Choline; Citrate; Chloride; Carbon dioxide; Co2+; cytosine; Cu2+; Cyanate; Cytidine; Clonazepam; 2-deoxyadenosine; Deoxycytidine; Gemcitabine; 2,2-Difluorodeoxyuridine; Deoxyguanosine; Deoxyinosine; 2-deoxy-D-ribose; Deoxyuridine; Ethanolamine; ethanesulfonate; Ethanol; 5-Fluorocytosine; Fe2+; Fe3+; Ferrichrome; Formate; D-Fructose; L-Fucose 1-phosphate; Fumarate; D-Glucose 6-phosphate; D-Galactose; D-Galactarate; D-Galactonate; galactitol; D-Galacturonate; D-Glucosamine; glycolaldehyde; D-glucose; D-gluconate; D-glucarate(2-); D-glucuronate; L-glutamine; L-glutamate; Glycine; Glycyl-L-asparagine; Glycyl-L-aspartate; glycine betaine; Glycerol; Glycerol 3-phosphate; Gly-Cys; Glycyl-L-glutamine; Glycyl-L-glutamate; Glycylleucine; Glycyl-L-methionine; Glycylphenylalanine; Glycylproline; Glycyl-L-tyrosine; Guanosine; proton; Water; Hexadecanoate (n-C16:0); hexanesulfonate; Hg2+; L-histidine; Hypoxanthine; L-Idonate; L-isoleucine; myo-inositol; Inosine; Isethionic acid; potassium; D-lactate; Lactulose; L-leucine; L-lysine; L-malate; Maltose; Maltohexaose; maltotriose; D-Mannose; D-Mannose 6-phosphate; D-Methionine; L-methionine; L-methionyl-L-alanine; L-methionine-R-sulfoxide; L-Methionine Sulfoxide; magnesium; Mn2+; D-Mannitol; 3-(n-Morpholino)Propanesulfonic Acid; Menaquinone 7; methanesulfonate; Sodium; Nitrosochloramphenicol; Ammonium; NMN; Nitrite; Nitrate; Nitrazepam, Benzalin, Neozepam; O2; octadecanoate (n-C18:0); Ornithine; oxalate(2-); Lead; L-phenylalanine; Protoheme; hydrogenphosphate; (R)-Pantothenate; Diphosphate; Phenylpropanoate.
Boundary reactions, extracellular, both ways: L-proline; Putrescine; R406; R788 (Fostamatinib); D-ribose; L-Rhamnose; Salicin; D-glucitol; D-serine; L-serine; Siroheme; sulfate; Spermidine; Succinate; Sucrose; sulfoacetate; Taurine; Thiamin; Thymidine; Trehalose; L-tryptophan; thiosulfate(2-); tetradecanoate (n-C14:0); L-tyrosine; uracil; Uridine; L-valine; Xanthine; aldehydo-D-xylose; Zinc.

Subsystem: Exchange/demand reaction